Organism: Thermocoleostomius sinensis A174, genome GCF_026802175.1 (Cyanobacteriota); 10 of 12 orthologous groups of one pathway present.

- MetL1, Aspartate kinase (COG0527; EC 2.7.2.4): OXH18_RS19105 (WP_268608988.1, 611 aa)
  L-aspartate + ATP = 4-phospho-L-aspartate + ADP
- Asd, Aspartate-semialdehyde dehydrogenase (COG0136; EC 1.2.1.11): OXH18_RS19390 (WP_268609110.1, 349 aa)
  L-aspartate 4-semialdehyde + phosphate + NADP(+) = 4-phospho-L-aspartate + NADPH + H(+)
- DapA, 4-hydroxy-tetrahydrodipicolinate synthase (COG0329; EC 4.3.3.7): OXH18_RS19385 (WP_268609108.1, 297 aa)
  L-aspartate 4-semialdehyde + pyruvate = (2S,4S)-4-hydroxy-2,3,4,5-tetrahydrodipicolinate + H2O + H(+)
- DapB, 4-hydroxy-tetrahydrodipicolinate reductase (COG0289; EC 1.17.1.8): OXH18_RS11855 (WP_268612989.1, 275 aa)
  (1) (S)-2,3,4,5-tetrahydrodipicolinate + NAD(+) + H2O = (2S,4S)-4-hydroxy-2,3,4,5-tetrahydrodipicolinate + NADH + H(+). (2) (S)-2,3,4,5-tetrahydrodipicolinate + NADP(+) + H2O = (2S,4S)-4-hydroxy-2,3,4,5-tetrahydrodipicolinate + NADPH + H(+)
- AbgB, N-acetyldiaminopimelate deacetylase (COG1473; EC 3.5.1.47): OXH18_RS07630 (WP_268611893.1, 419 aa), OXH18_RS09090 (WP_268612232.1, 390 aa)
  N-acetyl-(2S,6S)-2,6-diaminopimelate + H2O = (2S,6S)-2,6-diaminopimelate + acetate
- DapF, Diaminopimelate epimerase (COG0253; EC 5.1.1.7): OXH18_RS07260 (WP_268611815.1, 279 aa)
  (2S,6S)-2,6-diaminopimelate = meso-2,6-diaminopimelate
- LysA, Diaminopimelate decarboxylase (COG0019; EC 4.1.1.20): OXH18_RS00015 (WP_268610307.1, 378 aa), OXH18_RS01670 (WP_268610692.1, 467 aa)
  meso-2,6-diaminopimelate + H(+) = L-lysine + CO2
- ARO8, 2-aminoadipate aminotransferase (COG1167; EC 2.6.1.39): OXH18_RS06900 (WP_268611742.1, 481 aa)
  L-2-aminoadipate + 2-oxoglutarate = 2-oxoadipate + L-glutamate
- LysX, LysW-2-aminoadipate ligase (COG0189; EC 6.3.2.43): OXH18_RS00460 (WP_268610421.1, 313 aa), OXH18_RS23635 (WP_268609975.1, 341 aa)
  [amino-group carrier protein]-C-terminal-L-glutamate + L-2-aminoadipate + ATP = [amino-group carrier protein]-C-terminal-N-(1,4-dicarboxybutan-1-yl)-L-glutamine + ADP + phosphate + H(+)
- Saccharopine reductase, EC 1.5.1.10 (COG1748): OXH18_RS00020 (WP_268610308.1, 400 aa), OXH18_RS01765 (WP_268610711.1, 367 aa)
Not found in this genome: DapD (COG2171), Lys2b (COG3320)

Pathway or system: Lysine biosynthesis.
